Phenylalanine, tyrosine and tryptophan biosynthesis - Pyrobaculum arsenaticum
KEGG pathway pas00400
Organism: Pyrobaculum arsenaticum (Prokaryotes > Archaea > Thermoproteota > Pyrobaculum)
Projected from a reference pathway through KEGG orthologs, so not all of it need apply to this organism.
Class: Metabolism > Amino acid metabolism

Shikimate pathway, phosphoenolpyruvate + erythrose-4P => chorismate (module M00022, complete in this genome):
(1) Phosphoenolpyruvate + D-Erythrose 4-phosphate => 2-Dehydro-3-deoxy-D-arabino-heptonate 7-phosphate. Phosphoenolpyruvate + D-Erythrose 4-phosphate + H2O <=> 2-Dehydro-3-deoxy-D-arabino-heptonate 7-phosphate + Orthophosphate (R01826, EC 2.5.1.54). Catalysed by 3-deoxy-7-phosphoheptulonate synthase: Pars_2107.
(2) 2-Dehydro-3-deoxy-D-arabino-heptonate 7-phosphate => 3-Dehydroquinate. 2-Dehydro-3-deoxy-D-arabino-heptonate 7-phosphate <=> 3-Dehydroquinate + Orthophosphate (R03083, EC 4.2.3.4). Catalysed by 3-dehydroquinate synthase: Pars_2111.
(3) 3-Dehydroquinate <=> 3-Dehydroshikimate. 3-Dehydroquinate <=> 3-Dehydroshikimate + H2O (R03084, EC 4.2.1.10). Catalysed by 3-dehydroquinate dehydratase I: Pars_2038.
(4) 3-Dehydroshikimate <=> Shikimate. Shikimate + NADP+ <=> 3-Dehydroshikimate + NADPH + H+ (R02413, EC 1.1.1.25). Catalysed by shikimate dehydrogenase: Pars_2118.
(5) Shikimate => Shikimate 3-phosphate. ATP + Shikimate <=> ADP + Shikimate 3-phosphate (R02412, EC 2.7.1.71). Catalysed by shikimate kinase: Pars_2042.
(6) Shikimate 3-phosphate <=> 5-O-(1-Carboxyvinyl)-3-phosphoshikimate. Phosphoenolpyruvate + Shikimate 3-phosphate <=> Orthophosphate + 5-O-(1-Carboxyvinyl)-3-phosphoshikimate (R03460, EC 2.5.1.19). Catalysed by 3-phosphoshikimate 1-carboxyvinyltransferase: Pars_2112.
(7) 5-O-(1-Carboxyvinyl)-3-phosphoshikimate => Chorismate. 5-O-(1-Carboxyvinyl)-3-phosphoshikimate <=> Chorismate + Orthophosphate (R01714, EC 4.2.3.5). Catalysed by chorismate synthase: Pars_2119.

Tryptophan biosynthesis, chorismate => tryptophan (module M00023, complete in this genome):
(1) Chorismate => Anthranilate. Chorismate + Ammonia <=> Anthranilate + Pyruvate + H2O (R00985, EC 4.1.3.27). Catalysed by anthranilate synthase component I: Pars_0846, Pars_1420; anthranilate synthase component II: Pars_1421. Alternatively: Chorismate + L-Glutamine <=> Anthranilate + Pyruvate + L-Glutamate (R00986, EC 4.1.3.27). Catalysed by anthranilate synthase component I: Pars_0846, Pars_1420; anthranilate synthase component II: Pars_1421.
(2) Anthranilate <=> N-(5-Phospho-D-ribosyl)anthranilate. N-(5-Phospho-D-ribosyl)anthranilate + Diphosphate <=> Anthranilate + 5-Phospho-alpha-D-ribose 1-diphosphate (R01073, EC 2.4.2.18). Catalysed by anthranilate phosphoribosyltransferase: Pars_1419.
(3) N-(5-Phospho-D-ribosyl)anthranilate <=> 1-(2-Carboxyphenylamino)-1-deoxy-D-ribulose 5-phosphate (R03509, EC 5.3.1.24). Catalysed by phosphoribosylanthranilate isomerase: Pars_1415; indole-3-glycerol phosphate synthase / phosphoribosylanthranilate isomerase: Pars_2240.
(4) 1-(2-Carboxyphenylamino)-1-deoxy-D-ribulose 5-phosphate <=> Indoleglycerol phosphate. 1-(2-Carboxyphenylamino)-1-deoxy-D-ribulose 5-phosphate <=> Indoleglycerol phosphate + CO2 + H2O (R03508, EC 4.1.1.48). Catalysed by indole-3-glycerol phosphate synthase / phosphoribosylanthranilate isomerase: Pars_2240.
(5) Indoleglycerol phosphate <=> L-Tryptophan. L-Serine + Indoleglycerol phosphate <=> L-Tryptophan + D-Glyceraldehyde 3-phosphate + H2O (R02722, EC 4.2.1.20). Catalysed by tryptophan synthase alpha chain: Pars_1422; tryptophan synthase beta chain: Pars_1418.

Further reactions:
* Prephenate => Phenylpyruvate. Prephenate <=> Phenylpyruvate + H2O + CO2 (R01373, EC 4.2.1.51). Catalysed by prephenate dehydratase: Pars_0111.
* Phenylpyruvate <=> L-Phenylalanine. L-Phenylalanine + 2-Oxoglutarate <=> Phenylpyruvate + L-Glutamate (R00694, EC 2.6.1.1, 2.6.1.9). Catalysed by aspartate aminotransferase: Pars_1904, Pars_2040; histidinol-phosphate aminotransferase: Pars_0120, Pars_0159.
* Prephenate <=> 3-(4-Hydroxyphenyl)pyruvate. Prephenate + NAD+ <=> 3-(4-Hydroxyphenyl)pyruvate + CO2 + NADH + H+ (R01728, EC 1.3.1.12). Catalysed by prephenate dehydrogenase: Pars_2024.
* 3-(4-Hydroxyphenyl)pyruvate <=> L-Tyrosine. L-Tyrosine + 2-Oxoglutarate <=> 3-(4-Hydroxyphenyl)pyruvate + L-Glutamate (R00734, EC 2.6.1.1, 2.6.1.9). Catalysed by aspartate aminotransferase: Pars_1904, Pars_2040; histidinol-phosphate aminotransferase: Pars_0120, Pars_0159.
* L-Arogenate => L-Phenylalanine. L-Arogenate <=> L-Phenylalanine + H2O + CO2 (R00691, EC 4.2.1.51). Catalysed by prephenate dehydratase: Pars_0111.
* Indoleglycerol phosphate <=> Indole. Indoleglycerol phosphate <=> Indole + D-Glyceraldehyde 3-phosphate (R02340, EC 4.2.1.20). Catalysed by tryptophan synthase alpha chain: Pars_1422; tryptophan synthase beta chain: Pars_1418.
* Indole => L-Tryptophan. L-Serine + Indole <=> L-Tryptophan + H2O (R00674, EC 4.2.1.20). Catalysed by tryptophan synthase alpha chain: Pars_1422; tryptophan synthase beta chain: Pars_1418.

Modules complete in this genome:
* Shikimate pathway, phosphoenolpyruvate + erythrose-4P => chorismate (M00022)
* Tryptophan biosynthesis, chorismate => tryptophan (M00023)
